L-threonine biosynthesis in Oryzomicrobium terrae

Class: Amino-acid biosynthesis. Proteins placed by automatic annotation (unreviewed entries).

Sub-pathway: L-threonine from L-aspartate
Step 1 of 5: aspartate kinase (EC 2.7.2.4). Genes: lysC (OTERR_20360, A0A5C1E9D6)
  L-aspartate + ATP = 4-phospho-L-aspartate + ADP [RHEA:23776]
Step 2 of 5: aspartate-semialdehyde dehydrogenase (EC 1.2.1.11). Genes: asd (OTERR_10320, A0A5C1E8F2)
  L-aspartate 4-semialdehyde + phosphate + NADP(+) = 4-phospho-L-aspartate + NADPH + H(+) [RHEA:24284]
Step 5 of 5: threonine synthase (EC 4.2.3.1). Genes: thrC (OTERR_14600, A0A5C1E7K8)
  O-phospho-L-homoserine + H2O = L-threonine + phosphate [RHEA:10840]

Not placed at a step:
Other members. Genes: thrA (OTERR_15220, A0A5C1E9Q2)
